Pathway: Terpenoid backbone biosynthesis - Pseudomonas hormoni
KEGG pathway phom00900
Organism: Pseudomonas hormoni (Prokaryotes > Bacteria > other Gammaproteobacteria > Pseudomonas)
Derived from the reference map by orthology, which does not show that the pathway is active here.
Only part of this genome's gene assignments is listed here.
Class: Metabolism > Metabolism of terpenoids and polyketides

C5 isoprenoid biosynthesis, non-mevalonate pathway (module M00096, partly present)
1. D-Glyceraldehyde 3-phosphate + Pyruvate <=> 1-Deoxy-D-xylulose 5-phosphate. Pyruvate + D-Glyceraldehyde 3-phosphate <=> 1-Deoxy-D-xylulose 5-phosphate + CO2 (R05636, EC 2.2.1.7). Catalysed by 1-deoxy-D-xylulose-5-phosphate synthase: dxs (KJF94_23170).
2. 1-Deoxy-D-xylulose 5-phosphate => 2-C-Methyl-D-erythritol 4-phosphate. 2-C-Methyl-D-erythritol 4-phosphate + NADP+ <=> 1-Deoxy-D-xylulose 5-phosphate + NADPH + H+ (R05688, EC 1.1.1.267). Catalysed by 1-deoxy-D-xylulose-5-phosphate reductoisomerase: ispC (KJF94_02590).
3. 2-C-Methyl-D-erythritol 4-phosphate => 4-(Cytidine 5'-diphospho)-2-C-methyl-D-erythritol. 2-C-Methyl-D-erythritol 4-phosphate + CTP <=> 4-(Cytidine 5'-diphospho)-2-C-methyl-D-erythritol + Diphosphate (R05633, EC 2.7.7.60). Catalysed by 2-C-methyl-D-erythritol 4-phosphate cytidylyltransferase: ispD (KJF94_02670).
4. 4-(Cytidine 5'-diphospho)-2-C-methyl-D-erythritol => 2-Phospho-4-(cytidine 5'-diphospho)-2-C-methyl-D-erythritol. 4-(Cytidine 5'-diphospho)-2-C-methyl-D-erythritol + ATP <=> 2-Phospho-4-(cytidine 5'-diphospho)-2-C-methyl-D-erythritol + ADP (R05634, EC 2.7.1.148). Catalysed by 4-diphosphocytidyl-2-C-methyl-D-erythritol kinase: ispE (KJF94_21740).
5. 2-Phospho-4-(cytidine 5'-diphospho)-2-C-methyl-D-erythritol => 2-C-Methyl-D-erythritol 2,4-cyclodiphosphate. 2-Phospho-4-(cytidine 5'-diphospho)-2-C-methyl-D-erythritol <=> 2-C-Methyl-D-erythritol 2,4-cyclodiphosphate + CMP (R05637, EC 4.6.1.12). Catalysed by 2-C-methyl-D-erythritol 2,4-cyclodiphosphate synthase: ispF (KJF94_02690).
6. 2-C-Methyl-D-erythritol 2,4-cyclodiphosphate => 1-Hydroxy-2-methyl-2-butenyl 4-diphosphate. 2-C-Methyl-D-erythritol 2,4-cyclodiphosphate + 2 Reduced ferredoxin <=> 1-Hydroxy-2-methyl-2-butenyl 4-diphosphate + H2O + 2 Oxidized ferredoxin (R08689, EC 1.17.7.1). Catalysed by (E)-4-hydroxy-3-methylbut-2-enyl-diphosphate synthase: ispG (KJF94_01970). Alternatively: 1-Hydroxy-2-methyl-2-butenyl 4-diphosphate + H2O + Oxidized flavodoxin <=> 2-C-Methyl-D-erythritol 2,4-cyclodiphosphate + Reduced flavodoxin (R10859, EC 1.17.7.3). Catalysed by (E)-4-hydroxy-3-methylbut-2-enyl-diphosphate synthase: ispG.
7. 1-Hydroxy-2-methyl-2-butenyl 4-diphosphate => Isopentenyl diphosphate. 1-Hydroxy-2-methyl-2-butenyl 4-diphosphate + 2 Reduced ferredoxin + 2 H+ <=> Isopentenyl diphosphate + 2 Oxidized ferredoxin + H2O (R05884, EC 1.17.7.4). Catalysed by 4-hydroxy-3-methylbut-2-en-1-yl diphosphate reductase: ispH (KJF94_22445).
8. Isopentenyl diphosphate <=> Dimethylallyl diphosphate. Reaction R01123.

C10-C20 isoprenoid biosynthesis, bacteria (module M00364, partly present)
1. Dimethylallyl diphosphate + Isopentenyl diphosphate => Geranyl diphosphate. Dimethylallyl diphosphate + Isopentenyl diphosphate <=> Diphosphate + Geranyl diphosphate (R01658, EC 2.5.1.1). Catalysed by geranylgeranyl diphosphate synthase, type II: ispA (KJF94_23165).
2. Geranyl diphosphate + Isopentenyl diphosphate => trans,trans-Farnesyl diphosphate. Geranyl diphosphate + Isopentenyl diphosphate <=> Diphosphate + trans,trans-Farnesyl diphosphate (R02003, EC 2.5.1.10). Catalysed by geranylgeranyl diphosphate synthase, type II: ispA.
3. trans,trans-Farnesyl diphosphate + Isopentenyl diphosphate => Geranylgeranyl diphosphate. trans,trans-Farnesyl diphosphate + Isopentenyl diphosphate <=> Diphosphate + Geranylgeranyl diphosphate (R02061, EC 2.5.1.29). Catalysed by geranylgeranyl diphosphate synthase, type II: ispA.

Further reactions
* Acetyl-CoA <=> Acetoacetyl-CoA. 2 Acetyl-CoA <=> CoA + Acetoacetyl-CoA (R00238, EC 2.3.1.9). Catalysed by acetyl-CoA C-acetyltransferase: KJF94_05545, KJF94_07950, KJF94_08240, KJF94_11045, KJF94_11780, KJF94_29875.
* trans-Anhydromevalonate 5-phosphate => Isopentenyl phosphate. trans-Anhydromevalonate 5-phosphate <=> Isopentenyl phosphate + CO2 (R12895, EC 4.1.1.126). Catalysed by flavin prenyltransferase: ubiX (KJF94_23070).
* 1-Hydroxy-2-methyl-2-butenyl 4-diphosphate => Dimethylallyl diphosphate. Dimethylallyl diphosphate + 2 Oxidized ferredoxin + H2O <=> 1-Hydroxy-2-methyl-2-butenyl 4-diphosphate + 2 Reduced ferredoxin + 2 H+ (R08210, EC 1.17.7.4). Catalysed by 4-hydroxy-3-methylbut-2-en-1-yl diphosphate reductase: ispH.
* trans,trans-Farnesyl diphosphate => di-trans,poly-cis-Undecaprenyl diphosphate. trans,trans-Farnesyl diphosphate + 8 Isopentenyl diphosphate <=> di-trans,poly-cis-Undecaprenyl diphosphate + 8 Diphosphate (R06447, EC 2.5.1.31). Catalysed by undecaprenyl diphosphate synthase: uppS (KJF94_02580).
